One subsystem of Chlorella Ohadii GEM (fayazsoleymani/c_ohadii_GEM), a genome-scale metabolic model of Chlorella ohadii: 9 reactions and 21 genes.

reaction | equation | compartment | EC | gene rule | PMID
malate synthase A;Malate synthase G GlcB;malate synthase G | acetyl-CoA + glyoxylate + H2O -> CoA + (S)-malate + H+ | cytoplasm | 2.3.3.9 | KAI7842680.1 or KAI7842679.1 or KAI7843294.1 or KAI7843295.1 or KAI7843968.1 | -
succinate semialdehyde dehydrogenase;succinate-semialdehyde dehydrogenase;succinate-semialdehyde dehydrogenase (NADP+);succinate semialdehyde dehydrogenase (NADP+) | H2O + NADP+ + succinate semialdehyde -> 2 H+ + NADPH + succinate | mitochondrion | 1.2.1.79 | KAI7841070.1 or KAI7843680.1 | -
succinate dehydrogenase (quinone) | succinate + ETR-Quinones -> fumarate + ETR-Quinols | mitochondrion | 1.3.5.1 | KAI7835908.1 | -
fumarase;fumarase B;fumarate hydratase;fumarase C;fumarase A | H2O + fumarate -> (S)-malate | mitochondrion | 4.2.1.2 | KAI7836418.1 | -
malate dehydrogenase;malate dehydrogenase (NAD-linked);malate dehydrogenase (NAD) | oxaloacetate + H+ + NADH -> (S)-malate + NAD+ | mitochondrion | 1.1.1.37 | KAI7836927.1 or KAI7845195.1 or (KAI7836254.1 and KAI7845353.1) | -
NADP+-dependent isocitrate dehydrogenase;NADP-dependent isocitrate dehydrogenase | 2-oxoglutarate + CO2 + NADPH -> NADP+ + D-threo-isocitrate | cytoplasm | 1.1.1.42 | KAI7835418.1 | -
citrate synthase | oxaloacetate + H2O + acetyl-CoA -> citrate + H+ + CoA | mitochondrion | 2.3.3.3, 2.3.3.16, 2.3.3.1 | KAI7838041.1 or KAI7838690.1 or KAI7837259.1 or KAI7838692.1 or KAI7839387.1 or KAI7838691.1 | - Closed in the default model.
citrate dehydratase;aconitase;aconitate hydratase;citrate hydro-lyase;citrate hydro-lyase (cis-aconitate-forming);Cytoplasmic aconitate hydratase | citrate -> H2O + cis-Aconitate | mitochondrion | - | KAI7840319.1 | - Closed in the default model.
D-threo-isocitrate hydro-lyase (cis-aconitate-forming);aconitate hydratase;aconitase | H2O + cis-Aconitate -> D-threo-isocitrate | mitochondrion | - | KAI7840319.1 | - Closed in the default model.

Subsystem: TCA cycle IV (2-oxoglutarate decarboxylase)